RNA polymerase - Neisseria flavescens
KEGG pathway nfv03020
Organism: Neisseria flavescens (Prokaryotes > Bacteria > Betaproteobacteria > Neisseria)
Projected from a reference pathway through KEGG orthologs, so not all of it need apply to this organism.
Class: Genetic Information Processing > Transcription

Genes:
rpoB (FAH67_09950): DNA-directed RNA polymerase subunit beta [K03043; EC 2.7.7.6]
rpoC (FAH67_09955): DNA-directed RNA polymerase subunit beta' [K03046; EC 2.7.7.6]
rpoA (FAH67_10125): DNA-directed RNA polymerase subunit alpha [K03040; EC 2.7.7.6]
FAH67_01620: DNA-directed RNA polymerase subunit omega [K03060; EC 2.7.7.6]
